1823756.4 (emmamglass/ProbioticsAndWomensHealth): Glycerolipid metabolism
Organism: Peptidiphaga gingivicola
7 reactions and 10 genes.
The model file names no subsystems; reactions are grouped by the subsystem or pathway that their identifiers have in BiGG, VMH, KEGG or MetaCyc, so a group may be only a fragment of its pathway.
The model names genes by KEGG entries, such as dpt:Deipr_1395. These are probably homologs, not this organism's own genes.

1. Monoacylglycerol Acylhydrolase, EC 3.1.1.23, 3.1.1.79
   Glyceride + H2O <-> Carboxylic acid + Glycerol + H+  (cytosol)
   Genes: dpt:Deipr_1395

2. ATP:glycerol 3-phosphotransferase, EC 2.7.1.30
   ATP + Glycerol <-> ADP + H+ + Glycerol-3-phosphate  (cytosol)
   Genes: actt:DDD63_09740

3. Sn-Glycerol-3-Phosphate Phosphohydrolase, EC 3.1.3.21
   Glycerol-3-phosphate + H2O -> Glycerol + Phosphate  (cytosol)
   Genes: actt:DDD63_06470 or mcu:HMPREF0573_11895

4. ATP:glycerone phosphotransferase, EC 2.7.1.29
   Glycerone + ATP <-> ADP + H+ + Glycerone-phosphate  (cytosol)
   Genes: pak:HMPREF0675_3688

5. Acyl-Coa:1,2-Diacyl-Sn-Glycerol O-Acyltransferase, EC 2.3.1.20
   Triglyceride + CoA <-> Acyl-CoA + 1,2-Diacyl-sn-glycerol  (cytosol)
   Genes: kal:KALB_8326

6. ATP:1,2-diacylglycerol 3-phosphotransferase, EC 2.7.1.107
   1,2-Diacyl-sn-glycerol + ATP <-> 1,2-diacyl-sn-glycerol 3-phosphate + ADP + H+  (cytosol)
   Genes: actt:DDD63_00925 or apr:Apre_0330 or actt:DDD63_06135

7. UDPglucose:1,2-diacylglycerol 3-D-glucosyltransferase, EC 2.4.1.157, 2.4.1.336
   UDP-glucose + 1,2-Diacyl-sn-glycerol <-> Glcbeta1->3acyl2Gro + UDP  (cytosol)
   Genes: actt:DDD63_04600

Genes: dpt:Deipr_1395, actt:DDD63_06470, mcu:HMPREF0573_11895, actt:DDD63_09740, actt:DDD63_00925, apr:Apre_0330, actt:DDD63_06135, pak:HMPREF0675_3688, kal:KALB_8326, actt:DDD63_04600